Acetyl-CoA biosynthesis in Actinopolyspora mzabensis

Class: Metabolic intermediate biosynthesis. Proteins placed by automatic annotation (unreviewed entries).

Sub-pathway: acetyl-CoA from acetate
Step 1 of 2: acetate kinase (EC 2.7.2.1). Genes: ackA (SAMN04487820_11262, A0A1G9EI02)
  acetate + ATP = acetyl phosphate + ADP [RHEA:11352]
